# Lipid metabolism > glycerolipid biosynthesis > diacylglycerol > phosphatidate phosphatase (LPP-beta)

Organism: Sequoiadendron giganteum
Source: MapMan bin assignment (PLAZA 5.0)

Genes assigned to this bin (2):
- SEGI_35634
- SEGI_06780

Identifier: 5.2.2.2
Parent bin: Lipid metabolism > glycerolipid biosynthesis > diacylglycerol
